A KEGG organism pathway
Organism: Frankliniella occidentalis (western flower thrips) (Eukaryotes > Animals > Insects > other Insecta)
The steps and any description are KEGG's general ones. This genome's genes are matched to them by orthology.

Reactions
Imidazole-4-acetaldehyde => Imidazole-4-acetate. Imidazole-4-acetaldehyde + NAD+ + H2O <=> Imidazole-4-acetate + NADH + H+ (R04065, EC 1.2.1.3). Catalysed by aldehyde dehydrogenase (NAD+): Aldh (113202362), 113206847, 113218250; aldehyde dehydrogenase family 7 member A1: Aldh7A1 (113204404).
Carnosine => L-Histidine. Carnosine + H2O <=> beta-Alanine + L-Histidine (R01166, EC 3.4.13.18). Catalysed by cytosolic nonspecific dipeptidase: Cndp2 (113203520).
L-Histidine => Histamine. L-Histidine <=> Histamine + CO2 (R01167, EC 4.1.1.22). Catalysed by histidine decarboxylase: 113206554.
Methylimidazole acetaldehyde => Methylimidazoleacetic acid. Methylimidazole acetaldehyde + NAD+ + H2O <=> Methylimidazoleacetic acid + NADH + H+ (R04996, EC 1.2.1.5). Catalysed by aldehyde dehydrogenase (NAD(P)+): Aldh-III (113213548).
Carnosine => beta-Alanyl-N(pi)-methyl-L-histidine. S-Adenosyl-L-methionine + Carnosine <=> S-Adenosyl-L-homocysteine + beta-Alanyl-N(pi)-methyl-L-histidine (R02144, EC 2.1.1.22). Catalysed by carnosine N-methyltransferase: 113208981.

Name of this pathway: Histidine metabolism - Frankliniella occidentalis (western flower thrips)
KEGG pathway foc00340
Class: Metabolism > Amino acid metabolism
